Organism: Oleidesulfovibrio alaskensis G20. Proteins placed by automatic annotation (unreviewed entries).

Sub-pathway: D-glyceraldehyde 3-phosphate and glycerone phosphate from D-glucose
Step 2 of 4: glucose-6-phosphate isomerase (EC 5.3.1.9). Genes: pgi (Dde_3597, Q30VA6)
  alpha-D-glucose 6-phosphate = beta-D-fructose 6-phosphate [RHEA:11816]
Step 3 of 4: 6-phosphofructokinase (EC 2.7.1.11); diphosphate--fructose-6-phosphate 1-phosphotransferase (EC 2.7.1.90). Genes: pfkA (Dde_1589, Q311L0)
  beta-D-fructose 6-phosphate + ATP = beta-D-fructose 1,6-bisphosphate + ADP + H(+) [RHEA:16109]
  beta-D-fructose 6-phosphate + diphosphate = beta-D-fructose 1,6-bisphosphate + phosphate + H(+) [RHEA:13613]

Sub-pathway: pyruvate from D-glyceraldehyde 3-phosphate
Step 2 of 5: phosphoglycerate kinase (EC 2.7.2.3). Genes: pgk (Dde_2630, Q30Y20)
  (2R)-3-phosphoglycerate + ATP = (2R)-3-phospho-glyceroyl phosphate + ADP [RHEA:14801]
Step 3 of 5: phosphoglycerate mutase (2,3-diphosphoglycerate-dependent) (EC 5.4.2.11); phosphoglycerate mutase (2,3-diphosphoglycerate-independent) (EC 5.4.2.12). Genes: gpmI (Dde_1757, Q310U2)
  (2R)-2-phosphoglycerate = (2R)-3-phosphoglycerate [RHEA:15901]
Step 5 of 5: pyruvate kinase (EC 2.7.1.40). Genes: Dde_1032 (Q313R3)
  pyruvate + ATP = phosphoenolpyruvate + ADP + H(+) [RHEA:18157]

Pathway: glycolysis (carbohydrate degradation) in Oleidesulfovibrio alaskensis G20.
